Organism: Rattus norvegicus (translated from human by orthology)

Regulation collected from pathway and interaction resources:
- A6JAA9 activates [this gene product] [BioGRID, DIP, HINT, HPRD, IntAct, Lit-BM-17, SPIKE, Wang; PMID 23999858, 23932590, 17289582, 18285517, 24003026, 33961781, 18995830, 20064461, 20347428, 20347429, 19622405, 21331524]
- Atr acts on [this gene product] [PhosphoSite, REACH, Sparser; PMID 23698467, 25906194, 26194820, 27398742, 27908669]
- Plk1 inhibits [this gene product] [ACSN, SPIKE; PMID 18931676, 19270156, 19622404, 19686080, 19680264]
- Fanca activates [this gene product] [HINT, Wang; PMID 17289582, 17396147]
- Fancb activates [this gene product] [HINT, Wang; PMID 17289582, 17396147]
- Signalling regulators without a cited paper, each activates [this gene product]: Fancd2, Fance, Fanci, Fancl [Wang]
- Foxp3 regulates transcription of [this gene product] [HTRIdb; PMID 20554955]
- Binding partners, no direction known: App [HINT, InnateDB; PMID 21244100, 21832049]

Target: Fancm
Identifier: A0A0G2K7F0